A0A8I6AMG2
Organism: Rattus norvegicus (translated from human by orthology)
Modification: phosphorylation
Evidence: text mining, prediction, high-throughput screens or automatic expansion of pathway diagrams; not curated as such by hand; the effect may be indirect

Proteins and sites reported downstream:
1. Ptk2: Tyr928 [REACH; PMID 24681892]